# Photosynthesis > photophosphorylation > chlororespiration > NADH dehydrogenase-like (NDH) complex > assembly and maintenance > assembly factor (CRR1)

Organism: Erigeron canadensis
Source: MapMan bin assignment (PLAZA 5.0)

Genes assigned to this bin (1):
- ECA233G0165

Identifier: 1.1.8.1.6.3
Parent bin: Photosynthesis > photophosphorylation > chlororespiration > NADH dehydrogenase-like (NDH) complex > assembly and maintenance
